# Base excision repair - Solanum pennellii
KEGG pathway spen03410
Organism: Solanum pennellii (Eukaryotes > Plants > Eudicots > Nightshade family)
Genes are placed on KEGG's reference pathway by orthology. The organism may not use every step.
Class: Genetic Information Processing > Replication and repair

Base excision repair (BER) is the predominant DNA damage repair pathway for the processing of small base lesions, derived from oxidation and alkylation damages. BER is normally defined as DNA repair initiated by lesion-specific DNA glycosylases and completed by either of the two sub-pathways: short-patch BER where only one nucleotide is replaced and long-patch BER where 2-13 nucleotides are replaced. Each sub-pathway of BER relies on the formation of protein complexes that assemble at the site of the DNA lesion and facilitate repair in a coordinated fashion. This process of complex formation appears to provide an increase in specificity and efficiency to the BER pathway, thereby facilitating the maintenance of genome integrity by preventing the accumulation of highly toxic repair intermediates.

## Genes
* 107004889: N-glycosylase/DNA lyase OGG1 [K03660; EC 3.2.2.-, 4.2.99.18]
* 107012202: uncharacterized protein LOC107012202 isoform X1 [K10773; EC 3.2.2.-, 4.2.99.18]
* 107021495: endonuclease III homolog 1, chloroplastic-like [K10773; EC 3.2.2.-, 4.2.99.18]
* 107029184: endonuclease III homolog 1, chloroplastic-like isoform X1 [K10773; EC 3.2.2.-, 4.2.99.18]
* 107008743: uracil-DNA glycosylase, mitochondrial [K03648; EC 3.2.2.27]
* 107029692: adenine DNA glycosylase isoform X2 [K03575; EC 3.2.2.31]
* 107032385: DNA-3-methyladenine glycosylase isoform X1 [K03652; EC 3.2.2.21]
* 107008783: methyl-CpG-binding domain protein 4-like protein isoform X1 [K10801; EC 3.2.2.-]
* 107026395: polynucleotide 3'-phosphatase ZDP [K08073; EC 3.1.3.32, 2.7.1.78]
* 107012431: tyrosyl-DNA phosphodiesterase 1 [K10862; EC 3.1.4.-]
* 107020345: DNA polymerase lambda isoform X1 [K03512; EC 2.7.7.7, 4.2.99.-]
* 107015088: poly [ADP-ribose] polymerase 1 [K24070; EC 2.4.2.30]
* 107027002: poly [ADP-ribose] polymerase 2-like [K10798, K28005; EC 2.4.2.-, 2.4.2.30]
* 107027814: LOW QUALITY PROTEIN: poly [ADP-ribose] polymerase 2-like [K10798, K28005; EC 2.4.2.-, 2.4.2.30]
* 107004468: poly [ADP-ribose] polymerase 3 [K10798; EC 2.4.2.-]
* 107016634: poly [ADP-ribose] polymerase 3-like [K10798; EC 2.4.2.-]
* 107005405: poly(ADP-ribose) glycohydrolase 1-like [K07759; EC 3.2.1.143]
* 107005494: poly(ADP-ribose) glycohydrolase 1-like isoform X2 [K07759; EC 3.2.1.143]
* 107031205: transcription factor bHLH140 isoform X2 [K10863; EC 3.6.1.70, 3.6.1.71, 3.6.1.72]
* 107021301: DNA-repair protein XRCC1 [K10803]
* 107002797: DNA polymerase delta catalytic subunit [K02327; EC 2.7.7.7]
* 107015118: DNA polymerase delta small subunit [K02328]
* 107032134: nucleolar protein dao-5 [K03504]
* 107019852: DNA polymerase delta subunit 4-like [K03505]
* 107029494: uncharacterized protein LOC107029494 [K03505]
* 107004841: DNA polymerase epsilon catalytic subunit A-like isoform X1 [K02324; EC 2.7.7.7]
* 107012565: DNA polymerase epsilon subunit B isoform X1 [K02325; EC 2.7.7.7]
* 107003250: DNA polymerase epsilon subunit 3 [K02326; EC 2.7.7.7]
* 107023890: proliferating cell nuclear antigen [K04802]
* 107026067: replication factor C subunit 1 [K10754]
* 107003057: replication factor C subunit 2 [K10755]
* 107026904: replication factor C subunit 2 [K10755]
* 107008213: replication factor C subunit 3-like isoform X1 [K10756]
* 107009736: replication factor C subunit 3-like isoform X1 [K10756]
* 107010141: uncharacterized protein LOC107010141 [K10756]
* 107020979: replication factor C subunit 3 [K10756]
* 107023633: replication factor C subunit 3 [K10756]
* 107024811: uncharacterized protein LOC107024811 [K10756]
* 107001612: flap endonuclease 1 isoform X1 [K04799; EC 3.1.-.-]
* 107005036: DNA ligase 1 [K10747; EC 6.5.1.1, 6.5.1.6, 6.5.1.7]
* 107012220: formamidopyrimidine-DNA glycosylase isoform X1 [K10563; EC 3.2.2.23, 4.2.99.18]
* 107011951: probable DNA-3-methyladenine glycosylase 2 [K01247; EC 3.2.2.21]
* 107015801: DNA-3-methyladenine glycosylase 1 isoform X1 [K01247; EC 3.2.2.21]
* 107002537: uncharacterized protein LOC107002537 [K01246; EC 3.2.2.20]
* 107005300: uncharacterized protein LOC107005300 isoform X1 [K01246; EC 3.2.2.20]
* 107011440: uncharacterized protein LOC107011440 [K01246; EC 3.2.2.20]
* 107015505: uncharacterized protein LOC107015505 [K01246; EC 3.2.2.20]
* 107015923: uncharacterized protein LOC107015923 [K01246; EC 3.2.2.20]
* 107017304: uncharacterized protein LOC107017304 [K01246; EC 3.2.2.20]
* 107015682: DNA-(apurinic or apyrimidinic site) lyase, chloroplastic [K01142; EC 3.1.11.2]
* 107025748: DNA polymerase I B, chloroplastic/mitochondrial [K02335; EC 2.7.7.7]
